Organism: Panagrellus redivivus. Proteins placed by automatic annotation (unreviewed entries).

Sub-pathway: UDP-alpha-D-xylose from UDP-alpha-D-glucuronate
Step 1 of 1: UDP-glucuronate decarboxylase (EC 4.1.1.35). Genes: A0A7E4VM78
  UDP-alpha-D-glucuronate + H(+) = UDP-alpha-D-xylose + CO2 [RHEA:23916]

Pathway: UDP-alpha-D-xylose biosynthesis (nucleotide-sugar biosynthesis) in Panagrellus redivivus.
